Flower development

Organism: Panicum hallii ("FIL2")
Source: Plant Reactome R-PHA-9609102; GO: flower development (GO:0009908)

Inferred computationally, by protein orthology, from the curated rice pathway; names of forms and residue numbers follow that pathway's proteins.

Parent pathway: Reproductive structure development

Steps (the source gives no order; links and order are inferred where one step's product is used by another):

(1) Formation of Hd3a:14-3-3protein heterotetramer
Equation: 2 GQ55_6G196600 + 2 Homologues of Hd3a -> Hd3a:GF14C heterotetramer
Location: cytosol
Where:
  Homologues of Hd3a = any of GQ55_4G332500, GQ55_4G281300
  Hd3a:GF14C heterotetramer = complex of 2 GQ55_6G196600, 2 Homologues of Hd3a
Next: step 2

(2) Translocation of Hd3a:14-3-3 protein heterotetramer
Equation: Hd3a:GF14C heterotetramer -> Hd3a:GF14C heterotetramer
Location: cytosol

(3) Translocation of FDML1:FDML2 heterodimer
Equation: FDML1:FDML2 heterodimer -> FDML1:FDML2 heterodimer
Location: cytosol
Where:
  FDML1:FDML2 heterodimer = complex of GQ55_6G036500, Ghost homologue of FDML2

(4) Formation of MADS14:MADS15 heterodimer
Equation: GQ55_9G081900 + GQ55_2G008000 -> MADS14:MADS15 heterodimer
Location: nucleoplasm
Where:
  MADS14:MADS15 heterodimer = complex of GQ55_9G081900, GQ55_2G008000

Genes (6): GQ55_2G008000, GQ55_4G281300, GQ55_4G332500, GQ55_6G036500, GQ55_6G196600, GQ55_9G081900